Molybdopterin biosynthesis in Thermosynechococcus vestitus BP-1

Genome GCF_000011345.1 (Cyanobacteriota); 7 of 12 orthologous groups present.

- MoaA, GTP 3',8-cyclase MoaA (COG2896; EC 4.1.99.22): TLL_RS06920 (WP_164920859.1, 321 aa)
  GTP + AH2 + S-adenosyl-L-methionine = (8S)-3',8-cyclo-7,8-dihydroguanosine 5'-triphosphate + 5'-deoxyadenosine + L-methionine + A + H(+)
- MoaC, Molybdenum cofactor biosynthesis enzyme MoaC (COG0315; EC 4.6.1.17): TLL_RS06915 (WP_011057202.1, 362 aa)
  (8S)-3',8-cyclo-7,8-dihydroguanosine 5'-triphosphate = cyclic pyranopterin phosphate + diphosphate
- MoaE, Molybdopterin synthase catalytic subunit MoaE (COG0314; EC 2.8.1.12): TLL_RS06905 (WP_011057200.1, 148 aa)
  2 [molybdopterin-synthase sulfur-carrier protein]-C-terminal-Gly-aminoethanethioate + cyclic pyranopterin phosphate + H2O = molybdopterin + 2 [molybdopterin-synthase sulfur-carrier protein]-C-terminal Gly-Gly + 2 H(+)
- MoaD, Molybdopterin synthase sulfur carrier subunit MoaD (COG1977; EC 2.8.1.12): TLL_RS04970 (WP_011056827.1, 91 aa), TLL_RS06910 (WP_011057201.1, 87 aa)
  2 [molybdopterin-synthase sulfur-carrier protein]-C-terminal-Gly-aminoethanethioate + cyclic pyranopterin phosphate + H2O = molybdopterin + 2 [molybdopterin-synthase sulfur-carrier protein]-C-terminal Gly-Gly + 2 H(+)
- MobA, Molybdopterin-guanine dinucleotide biosynthesis protein A (COG0746; EC 2.7.7.77): TLL_RS06915 (WP_011057202.1, 362 aa)
  Mo-molybdopterin + GTP + H(+) = Mo-molybdopterin guanine dinucleotide + diphosphate
- ThiF, Molybdopterin biosynthesis adenylyltransferase (COG0476; EC 2.7.7.80): TLL_RS12215 (WP_011058235.1, 390 aa)
  [molybdopterin-synthase sulfur-carrier protein]-C-terminal Gly-Gly + ATP + H(+) = [molybdopterin-synthase sulfur-carrier protein]-C-terminal Gly-Gly-AMP + diphosphate
- MoeA, Molybdopterin Mo-transferase (COG0303; EC 2.10.1.1): TLL_RS06925 (WP_011057204.1, 391 aa)
  adenylyl-molybdopterin + molybdate = Mo-molybdopterin + AMP + H(+)
Not found in this genome: ModA (COG0725), ModB (COG4149), ModC (COG4148), MobB (COG1763), MoaB (COG0521)
